Alanine and aspartate metabolism in Eubacterium dolichum DSM 3991
Subsystem of AGORA2 Eubacterium dolichum DSM 3991, a genome-scale metabolic model of Eubacterium dolichum DSM 3991, version 2.01. It holds 7 reactions and 11 genes.

- L-alanine + H2O + NAD+ ⇌ H+ + NADH + Ammonium + Pyruvate in the cytosol. Alanine dehydrogenase (EC 1.4.1.1), encoded by 428127.7.peg.2027.
- L-alanine ⇌ D-alanine in the cytosol. Alanine Racemase (EC 5.1.1.1), encoded by 428127.7.1637.peg.
- 2 D-alanine + ATP → ADP + D-Alanyl-D-alanine + H+ + phosphate in the cytosol. D-alanine--D-alanine ligase (EC 6.3.2.4), encoded by 428127.7.peg.1636 or 428127.7.peg.74.
- L-aspartate + ATP + L-glutamine + H2O → AMP + L-asparagine + L-glutamate + H+ + Diphosphate in the cytosol. Asparagine Synthase (Glutamine-Hydrolysing) (EC 6.3.5.4), encoded by 428127.7.1698_11.peg.
- L-asparagine + H2O → L-aspartate + Ammonium in the cytosol. L-Asparagine Amidohydrolase / Cyanoamino Acid Metabolism / Nitrogen Metabolism Ec:3.5.1.1 Ec:3.5.1.38, encoded by 428127.7.1475_16.peg or 428127.7.2034_15.peg.
- L-aspartate + ATP + Ammonium → AMP + L-asparagine + H+ + Diphosphate in the cytosol. asparagine synthetase (EC 6.3.1.1), encoded by 428127.7.1661.peg.
- 2-Oxoglutarate + L-aspartate ⇌ L-glutamate + Oxaloacetate in the cytosol. Aspartate Transaminase (EC 2.6.1.1), encoded by 428127.7.1886.peg or 428127.7.251.peg or 428127.7.685.peg.

Genes: 428127.7.peg.1636, 428127.7.peg.74, 428127.7.peg.2027, 428127.7.1637.peg, 428127.7.1698_11.peg, 428127.7.1661.peg, 428127.7.1886.peg, 428127.7.251.peg, 428127.7.685.peg, 428127.7.1475_16.peg, 428127.7.2034_15.peg